phytosterol biosynthesis (plants)

Organism: Vitis vinifera
Source: GrapeCyc enzyme list, placed on PMN pathways by enzyme name (computationally predicted pathway/genome database)

Identifier: PWY-2541
Pathway class: Triterpenoid Biosynthesis; Sterol Biosynthesis
Sub-pathways: epoxysqualene biosynthesis
Linked pathways: (2E,6E)-farnesyl diphosphate -> trans, trans-farnesyl diphosphate biosynthesis; campesterol -> brassinosteroid biosynthesis II -> brassinosteroid biosynthesis I
Evidence in the reference record: experimental
References: PMID 15377227, 9927639, 15078327, 10356290, 12215500, 11319028, 12100483

Summary (from the reference record of this pathway):
General Background Sterols are isoprenoid-derived molecules that have essential functions in eukaryotes in general, and in higher plants in particular. In vertebrates cholesterol is by far the major sterol, whereas a mixture of various sterols is present in higher plants: sitosterol (usually predominant), stigmasterol, campesterol, isofucosterol, brassicasterol and cholesterol. Sterols are present in three forms: free sterols (the major form with a free 3β-hydroxyl), steryl esters and steryl glucosides. Free sterols are integral components of the membrane lipid bilayer and thus interact with some molecular species of phosphoglycero(sphingo) lipids. The extent of this interaction plays a functional role in the regulation of membrane fluidity and permeability. Sterols have also been shown to play important roles in embryonic development of vertebrates and the formation of membrane microdomains (rafts), which may constitute signaling centers for multiple pathways [PMID 11278759]. Finally, sterols are precursors of compounds with a high physiological activity such as brassinosteroids, an important class of plant hormones involved in growth and development [PMID 8602526], ecdysteroids in invertebrates [PMID 7791536] and plants, and antheridiol and oogoniols, sexual pheromones of aquatic fungi belonging to the saprolegniale class [PMID 1913877]. In plants: The sterol biosynthesis pathway is essentially linear until reaching 24-methylene lophenol, with a bifurcation downstream of this compound that results in two main pathways leading to 24-methyl- and 24-ethyl-sterols. The simplicity of this pathway is essentially due to i) the relatively high substrate specificity of most enzymes from the postsqualene segment of the biosynthetic chain and ii) to the channeling of substrates/products through microdomains of the endoplasmic reticulum [PMID 15377227]. A number of minor sterols have been detected suggesting that in addition to the main sterol biosynthesis pathway depicted here a number of side pathways exist. Those compounds remain largely undetected until sterol biosynthesis inhibitors are used or genes encoding various enzymes of the biosynthesis pathways are mutated. Our knowledge of the sterol biosynthesis pathway in plants results largely from the study of Arabidopsis thaliana mutants and through detecting the accumulated intermediates and/or functional complementation of the mutant phenotypes with wild type genes. Key Notes on the Enzymes: i) Of the many enzymes involved in the sterol biosynthesis pathway, very few have been purified to homogeneity. Nonetheless many genes encoding those proteins have been cloned in Arabidopsis and have been expressed in heterologous systems where the substrate specificity of the corresponding enzymes has been assessed (see individual comments on particular enzymes). ii) One of the major rate-limiting steps of this pathway is the C-24 methylation of cycloartenol catalyzed by sterol methyltransferases 1 (SMT1). iii) The obtusifoliol 14α-demethylase OBT14DM (CYP51) from Zea mays (corn) has been described as a major potential herbicide target.

Reaction steps:
[epoxysqualene biosynthesis]
1. 2 (2E,6E)-farnesyl diphosphate + NAD(P)H + H+ <=> squalene + 2 diphosphate + NAD(P)+ (EC 2.5.1.21; RXN-13162)
   enzyme: squalene synthase, encoded by Vitvi04g04468, Vitvi03g00034
2. squalene + dioxygen + a reduced [NADPH-hemoprotein reductase] => (3S)-2,3-epoxy-2,3-dihydrosqualene + H2O + an oxidized [NADPH-hemoprotein reductase] (EC 1.14.14.17; SQUALENE-MONOOXYGENASE-RXN)
   enzyme: squalene,NADPH:oxygen oxidoreductase (2,3-epoxidizing), encoded by Vitvi18g00612, Vitvi03g00779, Vitvi03g00780, Vitvi15g04526, Vitvi00g04361
3. (3S)-2,3-epoxy-2,3-dihydrosqualene => cycloartenol (EC 5.4.99.8; CYCLOARTENOL-SYNTHASE-RXN)
   enzyme: cycloartenol synthase, encoded by Vitvi09g01168, Vitvi18g04276, Vitvi09g01414, Vitvi09g01420, Vitvi09g01425, Vitvi09g01432, Vitvi09g01453, Vitvi09g01992, Vitvi09g04589, Vitvi10g04578, Vitvi10g04579, Vitvi10g04580, Vitvi00g04162, Vitvi11g00949
4. S-adenosyl-L-methionine + cycloartenol => H+ + S-adenosyl-L-homocysteine + 24-methylenecycloartanol (EC 2.1.1.41; RXN-4021)
   no enzyme is linked to this step in the database
5. 24-methylenecycloartanol + NADH + dioxygen + H+ => 4α-hydroxymethyl,4β,14α-dimethyl-9β,19-cyclo-5α-ergost-24(24^1)-en-3β-ol + NAD+ + H2O (EC 1.14.13; RXN-11926)
   no enzyme is linked to this step in the database
6. 4α-hydroxymethyl,4β,14α-dimethyl-9β,19-cyclo-5α-ergost-24(24^1)-en-3β-ol + NADH + dioxygen + H+ => 4α-formyl,4β,14α-dimethyl-9β,19-cyclo-5α-ergost-24(24^1)-en-3β-ol + NAD+ + 2 H2O (EC 1.14.13; RXN-11925)
   no enzyme is linked to this step in the database
7. 4α-formyl,4β,14α-dimethyl-9β,19-cyclo-5α-ergost-24(24^1)-en-3β-ol + NADH + dioxygen => 4α-carboxy-4β,14α-dimethyl-9β,19-cyclo-5α-ergost-24(24^1)-en-3β-ol + NAD+ + H2O (EC 1.14.13; RXN-11927)
   no enzyme is linked to this step in the database
8. 4α-carboxy-4β,14α-dimethyl-9β,19-cyclo-5α-ergost-24(24^1)-en-3β-ol + NAD+ => cycloeucalenone + NADH + CO2 (EC 1.1.1.eh; RXN-11928)
   no enzyme is linked to this step in the database
9. cycloeucalenone + NADPH + H+ => cycloeucalenol + NADP+ (EC 1.1.1.270; RXN-11929)
   no enzyme is linked to this step in the database
10. cycloeucalenol => obtusifoliol (EC 5.5.1.9; CYCLOEUCALENOL-CYCLOISOMERASE-RXN)
   enzyme: cycloeucalenol isomerase, encoded by Vitvi17g00135
11. obtusifoliol + 3 dioxygen + 3 reduced [NADPH-hemoprotein reductase] => 4α-methyl-5α-ergosta-8,14,24(28)-trien-3β-ol + formate + 4 H2O + 3 oxidized [NADPH-hemoprotein reductase] + H+ (EC 1.14.14.154; 1.14.13.70-RXN)
   no enzyme is linked to this step in the database
12. 4α-methyl-5α-ergosta-8,14,24(28)-trien-3β-ol + NADPH + H+ => 4α-methyl-5α-ergosta-8,24-dien-3β-ol + NADP+ (EC 1.3.1.70; RXN-4144)
   no enzyme is linked to this step in the database
13. 4α-methyl-5α-ergosta-8,24-dien-3β-ol => 24-methylenelophenol (EC 5.3.3.5; RXN-4161)
   no enzyme is linked to this step in the database
14. S-adenosyl-L-methionine + 24-methylenelophenol => H+ + 24-ethylidenelophenol + S-adenosyl-L-homocysteine (EC 2.1.1.143; 2.1.1.143-RXN)
   enzyme: sterol 24C methyltransferase, encoded by Vitvi03g00185, Vitvi18g00163
15. 24-ethylidenelophenol + NADH + dioxygen + H+ => 4α-hydroxymethyl-stigmasta-7,24(24^1)-dien-3β-ol + NAD+ + H2O (EC 1.14.13; RXN-11935)
   no enzyme is linked to this step in the database
16. 4α-hydroxymethyl-stigmasta-7,24(24^1)-dien-3β-ol + NADH + dioxygen + H+ => 4α-formyl-stigmasta-7,24(24^1)-dien-3β-ol + NAD+ + 2 H2O (EC 1.14.13; RXN-11936)
   no enzyme is linked to this step in the database
17. 4α-formyl-stigmasta-7,24(24^1)-dien-3β-ol + NADH + dioxygen => 4α-carboxy-stigmasta-7,24(24^1)-dien-3β-ol + NAD+ + H2O (EC 1.14.13; RXN-11937)
   no enzyme is linked to this step in the database
18. 4α-carboxy-stigmasta-7,24(24^1)-dien-3β-ol + NAD+ => avenastenone + NADH + CO2 (EC 1.1.1.eh; RXN-11938)
   no enzyme is linked to this step in the database
19. avenastenone + NADPH + H+ => avenasterol + NADP+ (EC 1.1.1.270; RXN-11939)
   no enzyme is linked to this step in the database
20. avenasterol + 2 ferrocytochrome b5 + dioxygen + 2 H+ => 5-dehydroavenasterol + 2 ferricytochrome b5 + 2 H2O (EC 1.14.19.20; RXN-4209)
   no enzyme is linked to this step in the database
21. 5-dehydroavenasterol + NADPH + H+ => isofucosterol + NADP+ (EC 1.3.1.21; RXN-4210)
   no enzyme is linked to this step in the database
22. isofucosterol => Δ24-25-sitosterol (RXN-4221)
   no enzyme is linked to this step in the database
23. Δ24-25-sitosterol + H+ + NADPH => sitosterol + NADP+ (RXN-4224)
   no enzyme is linked to this step in the database
24. sitosterol + a reduced [NADPH-hemoprotein reductase] + dioxygen => stigmasterol + an oxidized [NADPH-hemoprotein reductase] + 2 H2O (EC 1.14.19.41; RXN-4243)
   enzyme: C-22 sterol desaturase, encoded by Vitvi10g00764
25. 24-methylenelophenol + dioxygen + NADH + H+ => 4α-hydroxymethyl-ergosta-7,24(24^1)-dien-3β-ol + NAD+ + H2O (EC 1.14.13; RXN-11930)
   no enzyme is linked to this step in the database
   follows step 13
26. 4α-hydroxymethyl-ergosta-7,24(24^1)-dien-3β-ol + dioxygen + NADH + H+ => 4α-formyl-ergosta-7,24(24^1)-dien-3β-ol + NAD+ + 2 H2O (EC 1.14.13; RXN-11931)
   no enzyme is linked to this step in the database
27. 4α-formyl-ergosta-7,24(24^1)-dien-3β-ol + dioxygen + NADH => 4α-carboxy-ergosta-7,24(24^1)-dien-3β-ol + NAD+ + H2O (EC 1.14.13; RXN-11932)
   no enzyme is linked to this step in the database
28. 4α-carboxy-ergosta-7,24(24^1)-dien-3β-ol + NAD+ => episterone + NADH + CO2 (EC 1.1.1.eh; RXN-11933)
   no enzyme is linked to this step in the database
29. episterone + NADPH + H+ => episterol + NADP+ (EC 1.1.1; RXN-11934)
   no enzyme is linked to this step in the database
30. episterol + dioxygen + 2 ferrocytochrome b5 + 2 H+ => ergosta-5,7,24(28)-trien-3β-ol + 2 H2O + 2 ferricytochrome b5 (EC 1.14.19.20; RXN3O-218)
   enzyme: epi-sterol-desaturase, encoded by Vitvi14g01152
31. ergosta-5,7,24(28)-trien-3β-ol + NADPH + H+ => 24-methylenecholesterol + NADP+ (EC 1.3.1.21; RXN-707)
   no enzyme is linked to this step in the database
32. 24-methylenecholesterol => 24-methyldesmosterol (RXN-4222)
   no enzyme is linked to this step in the database
33. 24-methyldesmosterol + a reduced two electron carrier => 24-epi-campesterol + an oxidized electron carrier (EC 1.3; RXN-8353)
   no enzyme is linked to this step in the database
34. 24-epi-campesterol + NADPH + H+ + dioxygen => brassicasterol + NADP+ + 2 H2O (EC 1.14.19.41; RXN-8352)
   no enzyme is linked to this step in the database
35. H+ + 24-methyldesmosterol + NADPH => campesterol + NADP+ (EC 1.3; RXN-708)
   no enzyme is linked to this step in the database
   follows step 32
36. campesterol + NADP+ => H+ + crinosterol + NADPH (EC 1.3.1; RXN-4242)
   no enzyme is linked to this step in the database

Genes (26): Vitvi04g04468, Vitvi03g00034, Vitvi18g00612, Vitvi03g00779, Vitvi03g00780, Vitvi15g04526, Vitvi00g04361, Vitvi09g01168, Vitvi18g04276, Vitvi09g01414, Vitvi09g01420, Vitvi09g01425, Vitvi09g01432, Vitvi09g01453, Vitvi09g01992, Vitvi09g04589, Vitvi10g04578, Vitvi10g04579, Vitvi10g04580, Vitvi00g04162, Vitvi11g00949, Vitvi17g00135, Vitvi03g00185, Vitvi18g00163, Vitvi10g00764, Vitvi14g01152
